# One carbon pool by folate - Nonomuraea phyllanthi
KEGG pathway now00670
Organism: Nonomuraea phyllanthi (Prokaryotes > Bacteria > Actinomycetota > Nonomuraea)
The steps and any description are KEGG's general ones. This genome's genes are matched to them by orthology.
Class: Metabolism > Metabolism of cofactors and vitamins

Methionine degradation (module M00035, complete in this genome):
(1) L-Methionine => S-Adenosyl-L-methionine. Orthophosphate + Diphosphate + S-Adenosyl-L-methionine <=> ATP + L-Methionine + H2O (R00177, EC 2.5.1.6). Catalysed by S-adenosylmethionine synthetase: GBF35_13370, GBF35_18125.
(2) S-Adenosyl-L-methionine => S-Adenosyl-L-homocysteine. S-Adenosyl-L-methionine + DNA cytosine <=> S-Adenosyl-L-homocysteine + 5-Methylcytosine in DNA (R04858, EC 2.1.1.37). Catalysed by DNA (cytosine-5)-methyltransferase 1: dcm (GBF35_25865).
(3) S-Adenosyl-L-homocysteine => L-Homocysteine. S-Adenosyl-L-homocysteine + H2O <=> Adenosine + L-Homocysteine (R00192, EC 3.13.2.1). Catalysed by adenosylhomocysteinase: GBF35_06685, GBF35_06690.
(4) L-Serine + L-Homocysteine => L-Cystathionine. L-Serine + L-Homocysteine <=> L-Cystathionine + H2O (R01290, EC 4.2.1.22). Catalysed by cystathionine beta-synthase: GBF35_45040.

Betaine biosynthesis, choline => betaine (module M00555, complete in this genome):
(1) Choline => Betaine aldehyde. Choline + Acceptor <=> Betaine aldehyde + Reduced acceptor (R01025, EC 1.1.99.1). Catalysed by choline dehydrogenase: betA (GBF35_09360).
(2) Betaine aldehyde => Betaine. Betaine aldehyde + NAD+ + H2O <=> Betaine + NADH + 2 H+ (R02565, EC 1.2.1.8). Catalysed by betaine-aldehyde dehydrogenase: GBF35_09445, GBF35_09845. Alternatively: Betaine aldehyde + NADP+ + H2O <=> Betaine + NADPH + 2 H+ (R02566, EC 1.2.1.8). Catalysed by betaine-aldehyde dehydrogenase: GBF35_09445, GBF35_09845.

C1-unit interconversion, prokaryotes (module M00140, partly present):
(1) Tetrahydrofolate <=> 5,10-Methylenetetrahydrofolate. 5,10-Methylenetetrahydrofolate + Glycine + H2O <=> Tetrahydrofolate + L-Serine (R00945, EC 2.1.2.1). Catalysed by glycine hydroxymethyltransferase: GBF35_08605, GBF35_36635.
(2) 5,10-Methylenetetrahydrofolate <=> 5,10-Methenyltetrahydrofolate. 5,10-Methylenetetrahydrofolate + NADP+ <=> 5,10-Methenyltetrahydrofolate + NADPH (R01220, EC 1.5.1.5). Catalysed by methylenetetrahydrofolate dehydrogenase (NADP+) / methenyltetrahydrofolate cyclohydrolase: GBF35_05555, GBF35_34065.
(3) 5,10-Methenyltetrahydrofolate <=> 10-Formyltetrahydrofolate. 5,10-Methenyltetrahydrofolate + H2O <=> 10-Formyltetrahydrofolate + H+ (R01655, EC 3.5.4.9). Catalysed by methylenetetrahydrofolate dehydrogenase (NADP+) / methenyltetrahydrofolate cyclohydrolase: GBF35_05555, GBF35_34065; methenyltetrahydrofolate cyclohydrolase: GBF35_34060.
(4) 10-Formyltetrahydrofolate <=> Tetrahydrofolate. Reaction R00943. No gene is listed for this step.

Further reactions:
  Tetrahydrofolate + N,N-Dimethylglycine => 5,10-Methylenetetrahydrofolate + Sarcosine. N,N-Dimethylglycine + Tetrahydrofolate + Oxygen <=> Sarcosine + 5,10-Methylenetetrahydrofolate + Hydrogen peroxide (R01564, EC 1.5.3.10). Catalysed by dimethylglycine oxidase: GBF35_11145.
  5-Methyltetrahydrofolate <=> Tetrahydrofolate. 5-Methyltetrahydrofolate + L-Homocysteine <=> Tetrahydrofolate + L-Methionine (R00946, EC 2.1.1.13). Catalysed by 5-methyltetrahydrofolate--homocysteine methyltransferase: metH (GBF35_32235).
  Tetrahydrofolate <=> 5,10-Methylenetetrahydrofolate. [Protein]-S8-aminomethyldihydrolipoyllysine + Tetrahydrofolate <=> Dihydrolipoylprotein + 5,10-Methylenetetrahydrofolate + Ammonia (R04125, EC 2.1.2.10). Catalysed by glycine cleavage system T protein (aminomethyltransferase): gcvT (GBF35_09060).
  5,10-Methylenetetrahydrofolate <=> Tetrahydrofolate. 5,10-Methylenetetrahydrofolate + dUMP + NADPH + H+ <=> Tetrahydrofolate + dTMP + NADP+ (R06613, EC 2.1.1.148). Catalysed by thymidylate synthase (FAD): GBF35_21800, thyX (GBF35_38115).
  5,10-Methylenetetrahydrofolate => 5-Methyltetrahydrofolate. 5-Methyltetrahydrofolate + NAD+ <=> 5,10-Methylenetetrahydrofolate + NADH + H+ (R07168, EC 1.5.1.54). Catalysed by methylenetetrahydrofolate reductase (NADH): metF (GBF35_13230), metF (GBF35_17985).
  5,10-Methenyltetrahydrofolate => Folinic acid. Folinic acid <=> 5,10-Methenyltetrahydrofolate + H2O (R02300, EC 2.1.2.10). Catalysed by glycine cleavage system T protein (aminomethyltransferase): gcvT.
  Folinic acid => 5,10-Methenyltetrahydrofolate. ATP + Folinic acid + H+ <=> ADP + Orthophosphate + 5,10-Methenyltetrahydrofolate (R02301, EC 6.3.3.2). Catalysed by 5-formyltetrahydrofolate cyclo-ligase: GBF35_45690.
  5,10-Methenyltetrahydrofolate => Tetrahydrofolate. 5'-Phosphoribosylglycinamide + 5,10-Methenyltetrahydrofolate + H2O <=> 5'-Phosphoribosyl-N-formylglycinamide + Tetrahydrofolate (R04326, EC 2.1.2.2). Catalysed by phosphoribosylglycinamide formyltransferase 1: GBF35_05525.
  10-Formyltetrahydrofolate => Tetrahydrofolate. 10-Formyltetrahydrofolate + H2O <=> Formate + Tetrahydrofolate (R00944, EC 3.5.1.10). Catalysed by formyltetrahydrofolate deformylase: purU (GBF35_39330).
  10-Formyltetrahydrofolate <=> Tetrahydrofolate. 10-Formyltetrahydrofolate + 5'-Phosphoribosylglycinamide <=> Tetrahydrofolate + 5'-Phosphoribosyl-N-formylglycinamide (R04325, EC 2.1.2.2). Catalysed by phosphoribosylglycinamide formyltransferase 1: GBF35_05525.
  10-Formyltetrahydrofolate <=> Tetrahydrofolate. 10-Formyltetrahydrofolate + 1-(5'-Phosphoribosyl)-5-amino-4-imidazolecarboxamide <=> Tetrahydrofolate + 1-(5'-Phosphoribosyl)-5-formamido-4-imidazolecarboxamide (R04560, EC 2.1.2.3). Catalysed by phosphoribosylaminoimidazolecarboxamide formyltransferase / IMP cyclohydrolase: purH (GBF35_05530).
  L-Homocysteine => L-Methionine. S-Methyl-L-methionine + L-Homocysteine <=> 2 L-Methionine (R11063, EC 2.1.1.10). Catalysed by homocysteine S-methyltransferase: mmuM (GBF35_17715).

Other genes on the map:
  gcvP (GBF35_21900): aminomethyl-transferring glycine dehydrogenase [K00281; EC 1.4.4.2]
  lpdA (GBF35_17170): dihydrolipoyl dehydrogenase [K00382; EC 1.8.1.4]
  lpdA (GBF35_48185): dihydrolipoyl dehydrogenase [K00382; EC 1.8.1.4]
  gcvH (GBF35_09055): glycine cleavage system protein GcvH [K02437]

Modules complete in this genome:
  Methionine degradation (M00035)
  Betaine biosynthesis, choline => betaine (M00555)
  Glycine cleavage system (M00621)
